Central Metabolism in Paracoccus sanguinis DSM 29303
Subsystem of EMBL GEMs Paracoccus sanguinis DSM 29303, a genome-scale metabolic model of Paracoccus sanguinis DSM 29303. It holds 4 reactions and 4 genes.
The model file names no subsystems; reactions are grouped by the subsystem or pathway that their identifiers have in BiGG, VMH, KEGG or MetaCyc, so a group may be only a fragment of its pathway.

1. Glycerol-3-phosphate dehydrogenase (FAD), EC 1.1.99.5
   FAD + Glycerol 3-phosphate -> Dihydroxyacetone phosphate + FADH2  (cytosol)
   Genes: WP_036734183.1

2. Isobutyryl-CoA mutase, EC 5.4.99.13
   Butanoyl-CoA <-> Isobutyryl-CoA  (cytosol)

3. 3-oxoacid CoA-transferase (Succinyl-CoA: acetoacetate), EC 2.8.3.5
   Acetoacetate + Succinyl-CoA -> Acetoacetyl-CoA + Succinate  (cytosol)
   Genes: WP_036705695.1 or WP_036712472.1 or (WP_036705695.1 and WP_036712472.1)

4. Pyruvate,phosphate dikinase., EC 2.7.9.1
   ATP + Phosphate + Pyruvate -> AMP + H+ + Phosphoenolpyruvate + Diphosphate  (cytosol)
   Genes: WP_052176273.1